Organism: Flavobacterium sinopsychrotolerans. Proteins placed by automatic annotation (unreviewed entries).

Sub-pathway: dUMP from dCTP (dUTP route)
Step 2 of 2: dUTP diphosphatase (EC 3.6.1.23). Genes: dut (SAMN04487942_1027, A0A1H8JIN1)
  dUTP + H2O = dUMP + diphosphate + H(+) [RHEA:10248]

Pathway: dUMP biosynthesis (pyrimidine metabolism) in Flavobacterium sinopsychrotolerans.
